Organism: Brachypodium distachyon
Source: MapMan bin assignment (PLAZA 5.0)

Genes assigned to this bin (1):
- LOC100845981 (dol-P-Man:Man(6)GlcNAc(2)-PP-Dol alpha-1,2-mannosyltransferase)

MapMan bin: Protein modification > glycosylation > N-linked glycosylation > dolichol-phosphate-linked oligosaccharide precursor assembly > alpha-1,2-mannosyltransferase (ALG9)
Identifier: 18.1.1.4.8
Parent bin: Protein modification > glycosylation > N-linked glycosylation > dolichol-phosphate-linked oligosaccharide precursor assembly
